Squalene and cholesterol synthesis in Lactobacillus iners ATCC 55195
Subsystem of AGORA2 Lactobacillus iners ATCC 55195, a genome-scale metabolic model of Lactobacillus iners ATCC 55195, version 2.01. It holds 6 reactions and 11 genes.
Reactions are grouped by the subsystem they have in other AGORA2 strains.

- 2 H+ + Hydroxymethylglutaryl-CoA + 2 NADH -> CoA + (R)-mevalonate + 2 NAD+ in the cytoplasm. Hydroxymethylglutaryl CoA reductase (ir) (EC 1.1.1.88), encoded by WP_035511997.1 or HMPREF9223_RS04065. MetaNetX MNXR14942.
- ATP + (R)-mevalonate -> (R)-5-phosphonatomevalonate(3-) + ADP + H+ in the cytoplasm. Mevalonate Kinase (ATP) Cytosol, encoded by WP_006736905.1 or HMPREF9223_RS02580. MetaNetX MNXR3507.
- (R)-5-phosphonatomevalonate(3-) + ATP -> (R)-5-Diphosphomevalonate + ADP in the cytoplasm. Phosphomevalonate Kinase, Cytosol, encoded by HMPREF9223_RS02590 or G6Z82_RS03345. MetaNetX MNXR69766.
- (R)-5-Diphosphomevalonate + ATP -> ADP + CO2 + Isopentenyl diphosphate + phosphate in the cytoplasm. Diphosphomevalonate Decarboxylase, Cytosol, encoded by HMPREF9223_RS02585 or WP_006736906.1. MetaNetX MNXR68753.
- Isopentenyl diphosphate <-> Dimethylallyl diphosphate in the cytoplasm. Isopentenyl-Diphosphate D-Isomerase (EC 5.3.3.2), encoded by HMPREF9223_RS02595. Rhea 23287; KEGG R01123; MetaNetX MNXR100796.
- CoA + H+ + Hydroxymethylglutaryl-CoA <-> Acetoacetyl-CoA + Acetyl-CoA + H2O in the cytoplasm. Hydroxymethylglutaryl CoA synthase (EC 2.3.3.10), encoded by HMPREF9223_RS04060 or WP_006736303.1. MetaNetX MNXR100660.